16S rRNA modification in Zhaonella formicivorans K32

Genome GCF_004353525.1 (Clostridia); 10 of 16 orthologous groups present.

- RsmA, 16S rRNA A1518 and A1519 N6-dimethyltransferase RsmA/KsgA/DIM1 (COG0030; EC 2.1.1.182): EYS13_RS13535 (WP_227763785.1, 293 aa)
- RsmB, 16S rRNA C967 or C1407 C5-methylase, RsmB/RsmF family (COG0144; EC 2.1.1.176): EYS13_RS06055 (WP_227766943.1, 451 aa)
- RsmD, 16S rRNA G966 N2-methylase RsmD (COG0742; EC 2.1.1.171): EYS13_RS05565 (WP_227766740.1, 185 aa)
- RsmE, 16S rRNA U1498 N3-methylase RsmE (COG1385; EC 2.1.1.193): EYS13_RS07680 (WP_227767530.1, 252 aa)
- RsmG, 16S rRNA G527 N7-methylase RsmG (COG0357; EC 2.1.1.170): EYS13_RS13095 (WP_227763527.1, 240 aa)
- RmsH, 16S rRNA C1402 N4-methylase RsmH (COG0275; EC 2.1.1.199): EYS13_RS06550 (WP_227767118.1, 311 aa)
- RsmI, 16S rRNA C1402 (ribose-2'-O) methylase RsmI (COG0313; EC 2.1.1.198): EYS13_RS13430 (WP_227763740.1, 288 aa)
- RimM, 16S rRNA maturation factor RimM (COG0806): EYS13_RS05435 (WP_227766688.1, 171 aa)
- RsuA, 16S rRNA U516 or 23S rRNA U2605 pseudouridylate synthase RsuA (COG1187; EC 5.4.99.19): EYS13_RS03890 (WP_227766120.1, 245 aa)
- YbeY, 16S rRNA maturation RNase YbeY (COG0319): EYS13_RS07620 (WP_227767504.1, 156 aa)
Not found in this genome: RsmC (COG2813), IMP4 (COG2136), Nop10 (COG2260), Tsr3 (COG2042), GAR1 (COG3277), RlmE (COG0293)
